MapMan bin: Vesicle trafficking > post-Golgi trafficking > vesicle tethering > RAB-GTPase membrane association > RAB-GTPase geranylgeranyltransferase (RGT) complex
Species: Erigeron canadensis
Database: MapMan bin assignment (PLAZA 5.0)
Identifier: 22.3.4.4.1
Parent bin: Vesicle trafficking > post-Golgi trafficking > vesicle tethering > RAB-GTPase membrane association
Child terms with annotated genes: Vesicle trafficking > post-Golgi trafficking > vesicle tethering > RAB-GTPase membrane association > RAB-GTPase geranylgeranyltransferase (RGT) complex > subunit alpha (2); Vesicle trafficking > post-Golgi trafficking > vesicle tethering > RAB-GTPase membrane association > RAB-GTPase geranylgeranyltransferase (RGT) complex > subunit beta (2); Vesicle trafficking > post-Golgi trafficking > vesicle tethering > RAB-GTPase membrane association > RAB-GTPase geranylgeranyltransferase (RGT) complex > accessory subunit (1)

Vesicle trafficking > post-Golgi trafficking > vesicle tethering > RAB-GTPase membrane association > RAB-GTPase geranylgeranyltransferase (RGT) complex > subunit alpha (2):
ECA246G3230 ECA232G1558

Vesicle trafficking > post-Golgi trafficking > vesicle tethering > RAB-GTPase membrane association > RAB-GTPase geranylgeranyltransferase (RGT) complex > subunit beta (2):
ECA232G0889 ECA233G0965

Vesicle trafficking > post-Golgi trafficking > vesicle tethering > RAB-GTPase membrane association > RAB-GTPase geranylgeranyltransferase (RGT) complex > accessory subunit (1):
ECA238G4274
